# Exopolysaccharide biosynthesis - Gilliamella apis
KEGG pathway gaq00543
Organism: Gilliamella apis (Prokaryotes > Bacteria > other Gammaproteobacteria > Gilliamella)
Projected from a reference pathway through KEGG orthologs, so not all of it need apply to this organism.
Class: Metabolism > Glycan biosynthesis and metabolism

Genes
* cysE (RAM11_01955): serine O-acetyltransferase [K00640; EC 2.3.1.30]
